Organism: Acidaminococcus intestini RyC-MR95. Proteins placed by automatic annotation (unreviewed entries).

Member: N-acetylmuramic acid 6-phosphate etherase (EC 4.2.1.126). Genes: murQ (Acin_2307, G4Q717)
  N-acetyl-D-muramate 6-phosphate + H2O = N-acetyl-D-glucosamine 6-phosphate + (R)-lactate [RHEA:26410]

Pathway: N-acetylmuramate degradation (amino-sugar metabolism) in Acidaminococcus intestini RyC-MR95.
